MapMan bin: Cell division > plastid division > spatial regulation > MinD-interacting factor (MCD1)
Species: Cucumis sativus
Database: MapMan bin assignment (MapMan store resource 536)
Identifier: 13.5.2.2
Parent bin: Cell division > plastid division > spatial regulation

Genes assigned to this bin (1):
- csav3_4g037540
